Alanine, aspartate and glutamate metabolism in Paenibacillus ottowii
Subsystem of 2315729.3 (emmamglass/ProbioticsAndWomensHealth), a genome-scale metabolic model of Paenibacillus ottowii. It holds 19 reactions and 34 genes.
The model file names no subsystems; reactions are grouped by the subsystem or pathway that their identifiers have in BiGG, VMH, KEGG or MetaCyc, so a group may be only a fragment of its pathway.
Gene identifiers with a prefix, such as ppm:PPSC2_14300, appear to be sequence matches in KEGG and can belong to other species.

1. 2-Oxosuccinamate amidohydrolase (rxn24177_c), EC 3.5.1.-, 3.5.1.3
   2-Oxosuccinamate + H2O ⇌ NH3 + Oxaloacetate  (cytosol)
   Genes: ppm:PPSC2_14300

2. 2-oxoglutarate-glutamate aminotransferase (rxn30355_c), EC 2.6.1.1
   2-Oxoglutarate + L-Aspartate ⇌ L-Glutamate + Oxaloacetate  (cytosol)
   Genes: tphg:FUT81_09625

3. Glutamate-Ammonia Ligase (rxn19836_c), EC 6.3.1.2
   ATP + NH3 + L-Glutamate → ADP + Phosphate + L-Glutamine + H+  (cytosol)
   Genes: ppq:PPSQR21_015530 or ppm:PPSC2_13920

4. AS (rxn38046_c), EC 6.3.5.4
   L-Aspartate + L-Glutamine + H2O + ATP → L-Glutamate + L-Asparagine + PPi + AMP + 2 H+  (cytosol)
   Genes: ppoy:RE92_17510 or ppm:PPSC2_06000 or ppoy:RE92_14545

5. Glutamate Dehydrogenase 2 (rxn27887_c), EC 1.4.1.3, 1.4.1.4
   H2O + NADP + L-Glutamate ⇌ NADPH + NH3 + 2-Oxoglutarate + H+  (cytosol)
   Genes: ppoy:RE92_18995 or ppoy:RE92_06105 or ppoy:RE92_23220

6. 2-Oxoglutaramate amidohydrolase (rxn31885_c), EC 3.5.1.-, 3.5.1.111, 3.5.1.3
   2-Oxoglutaramate + H2O ⇌ NH3 + 2-Oxoglutarate  (cytosol)
   Genes: ppm:PPSC2_14300

7. ALT (rxn38029_c), EC 2.6.1.2
   2-Oxoglutarate + L-Alanine ⇌ Pyruvate + L-Glutamate  (cytosol)
   Genes: lrn:CMV25_06685

8. L-Alanine:NAD+ oxidoreductase (deaminating) (rxn00278_c), EC 1.4.1.1
   H2O + NAD + L-Alanine ⇌ NADH + NH3 + Pyruvate + H+  (cytosol)
   Genes: ppol:X809_05170

9. Gaba Transaminase (rxn27867_c), EC 2.6.1.19
   2-Oxoglutarate + GABA ⇌ L-Glutamate + 4-Oxobutanoate  (cytosol)
   Genes: cdrk:B9W14_21205

10. GOGAT (rxn27889_c), EC 1.4.1.13
   NADP + 2 L-Glutamate ⇌ NADPH + 2-Oxoglutarate + L-Glutamine + H+  (cytosol)
   Genes: ppoy:RE92_06105 or ppoy:RE92_23220

11. GLUN (rxn30680_c), EC 3.5.1.2, 3.5.1.38, 6.3.5.4
   H2O + L-Glutamine → NH3 + L-Glutamate  (cytosol)
   Genes: haxi:HAALTHF_04080n or ppm:PPSC2_16485 or ppm:PPSC2_13090 or ppq:PPSQR21_033250 or hht:F506_08165 or ocn:CUC15_03490

12. Glucosamine--Fructose-6-Phosphate Aminotransferase (Isomerizing) (rxn32371_c), EC 2.6.1.16
   L-Glutamine + D-fructose-6-phosphate ⇌ L-Glutamate + D-Glucosamine phosphate  (cytosol)
   Genes: ppq:PPSQR21_044720

13. Succinate-Semialdehyde Dehydrogenase (Nad(P)+) (rxn32195_c), EC 1.2.1.16, 1.2.1.79
   NADP + 4-Oxobutanoate + H2O ⇌ NADPH + Succinate + 2 H+  (cytosol)
   Genes: btk:BT9727_2073

14. Succinate-semialdehyde dehydrogenase (rxn31894_c), EC 1.2.1.16, 1.2.1.24
   H2O + NAD + 4-Oxobutanoate ⇌ NADH + Succinate + 2 H+  (cytosol)
   Genes: btk:BT9727_2073

15. ASNN (rxn30618_c), EC 3.5.1.1, 3.5.1.38
   H2O + L-Asparagine → NH3 + L-Aspartate  (cytosol)
   Genes: slau:SLA_1544 or ppm:PPSC2_24650 or frc:KX01_641 or hht:F506_08165 or ppy:PPE_00754 or lec:LGMK_02530

16. ARGSS (rxn27717_c), EC 6.3.4.5
   ATP + L-Aspartate + Citrulline → PPi + AMP + 2 H+ + L-Argininosuccinate  (cytosol)
   Genes: ppm:PPSC2_22905

17. 2-(Nomega-L-arginino)succinate arginine-lyase (fumarate-forming) (rxn27716_c), EC 4.3.2.1
   L-Argininosuccinate ⇌ L-Arginine + Fumarate  (cytosol)
   Genes: cbol:CGC65_22565 or ppq:PPSQR21_046300 or sbf:JCM31447_02640

18. L-Aspartate ammonia-lyase (rxn00347_c), EC 3.5.1.38, 4.3.1.1
   L-Aspartate ⇌ NH3 + Fumarate  (cytosol)
   Genes: ppm:PPSC2_17430 or ppo:PPM_2867

19. L-ASPARTATE-OXIDASE-RXN (rxn32053_c), EC 1.4.3.16, 1.4.3.2
   H2O + O2 + L-Aspartate → NH3 + H2O2 + Oxaloacetate  (cytosol)
   Genes: ppoy:RE92_22955 or ppq:PPSQR21_000590